Regulon: BIM1 targets
Species: Arabidopsis thaliana
Database: PlantRegMap
Transcription factor gene: AT5G08130

Targets with a motif in open or footprinted chromatin (675):
AT3G56580, FEI2, AT1G18740, AT1G31950, AT3G17580, HHP2, AT1G65160, AT1G16570, MEE4, AT3G45230, POLD3, SUC1, AT4G38670, ISA3, AT3G53170, AT4G34540, PSRP5, AT1G33290, AT1G65110, CAC3, SAE2, SP1L4, EMB1135, AT4G05070, BAG7,
AT5G37340, SDH2-2, AT5G57410, MFP1, AT3G09620, AT5G24980, AT1G72140, ABC4, AT3G15430, AT4G17453, AT1G11220, AT1G19970, UVI4-LIKE, AT5G07315, AT3G12320, AT1G50450, ATMDAR2, AT1G16850, DEG5, PYL3, AGD7, OCT5, SR34b, TNO1, EDA12,
AT3G53390, AT3G58700, AT4G21926, HSFA2, AT3G63070, EMS1, ABS2, FHL, AT1G05805, AT3G54000, AT3G51670, AT1G65140, AT4G28440, AT4G05470, DGK1, AT2G43140, PARC6, DPE1, CFM2, AT4G28330, NF-YA9, ERF1-3, AT5G67220, AT5G01070, AT3G61826,
SEP1, AT4G31080, AT2G39260, TBL2, AT3G12010, AT5G63180, UNE18, AT1G62863, CCP1, AT3G27210, AT3G05500, AT1G76065, AT3G08990, AT4G11570, AT5G60000, AT2G40860, AT5G44080, SPA1, AT1G01500, NAC032, MIR164b, AT4G19110, PRA8, AT3G15860, CLPC1,
AT4G25260, AT3G46450, AT3G15357, TET2, AT4G26380, AT1G19320, AT1G65150, AT5G48385, AT5G66780, ABCA4, GTE7, AT1G32710, LCAT3, SIZ1, SCL8, AT2G38905, AT1G69252, AT3G54500, AT2G31010, PHYD, AT1G62870, AT1G66510, AT4G18815, AT1G80245, CLPP5,
AT1G52347, AT5G47900, AT1G67792, AT4G29090, AT5G14710, AT5G51530, DDB2, MTACP-1, AT5G26848, AT2G36885, AT2G14800, AT3G57590, GLYI8, APC3, AT2G36030, ABCF1, AT3G62140, CPUORF47, AT3G60286, RAB6A, AT4G09012, ATTPPA, CYP709B2, AT5G55960, AT5G01300,
AT1G77370, AT1G74448, SCPL49, AT3G15420, EMB1303, AT3G08640, PSRP4, KINESIN-12B, AT2G29020, AT3G13510, AT5G18200, AT5G61920, AT3G26750, SNX2a, AT1G72250, MAP65-2, AT5G17190, AT1G31410, AT3G56010, AT2G41150, RPL16A, ftsh4, PRR9, BGAL17, AT5G51840,
CSR1, AT3G63050, AT5G17650, AT2G42730, AT5G66120, UBC34, LHCA2, CMT2, LON4, AT1G12800, NACA2, MIPS2, CBF2, MIPS1, AT5G16210, AtRZ-1c, DAR6, HTB4, AT1G02990, AT3G49820, AT1G51540, PLS, SIR, AT1G78990, IMPA-9,
RGP1, AT1G72820, TIL, AT3G51510, SS4, AT3G49460, AT1G34630, AT5G10950, WDR5a, ASB1, PnsB5, ARPC3, AT1G12160, ACLB-1, AT5G61940, AT1G26800, EDL3, AT4G20362, FEI1, AT3G26616, PP2-B15, AT5G16120, AT3G15520, SDH2-3, AT1G74490,
RTFL6, CYSD1, AFP2, PAB4, SUMO1, PDH-E1 BETA, AT1G19980, INVH, AT1G77660, GolS1, AT2G38740, AT1G15740, AT3G21781, OEP6, SLD1, AT5G37350, DWF5, UMAMIT6, AT4G37480, TRFL6, AT5G26200, ISU1, CSLA10, AT4G28940, MIRO2,
AT2G47350, RLP26, NFXL2, AT1G70950, AT1G32910, ESE1, MS1, AT3G16010, RPT1A, AT5G54300, AT3G55520, AT2G39270, AT1G03990, PGI1, AT1G64142, AT4G35850, AT4G13160, AT5G60930, AFP3, AT3G49710, GFAT, AZG2, AT3G11110, NTMC2T6.2, LOG6,
AT1G80865, AT4G23820, AT1G19110, AT1G79090, MEF20, PDX1.2, PAP18, AT5G42960, NUDT21, PP2CA, FRO3, AT1G19490, AT2G21720, RAD23C, VTI1B, AT4G32272, SDN2, BEE1, NUDT16, AT3G62590, AT3G60966, AT1G04900, AT1G69480, AT2G39860, ENOC,
AT4G36600, AT3G59020, AT5G26600, OLEO1, PLDP2, MCC1, AT1G52430, AT3G11770, AT2G38025, CHR4, BIM2, AT3G21215, AT1G78560, TUB7, AT5G52495, RAD23B, AT1G22460, AT5G41110, AT3G19560, cPT4, RRTF1, APA1, SAC8, AT1G80120, PID,
AT2G20515, PI4K GAMMA 4, ARP8, AT5G58450, MAT3, AT5G13880, AT4G25580, MAMI, CAS1, MIR861, AT1G79100, CBF1, PIP5K9, AT1G27050, AT3G05130, ARFA1D, BAM7, PMSR4, AT3G49270, AT4G39838, AT2G38610, AT1G52450, SSP4b, AT2G42640, AT5G16990,
LSM6B, AT5G61530, AT5G13770, AT5G24830, AT5G27970, REV7, GOX3, AT4G01410, AT4G16500, YUC8, APPR6, AT3G12840, NodGS, AT5G24970, AT5G08340, AT2G44660, AT3G12012, AT2G45610, AT5G59480, AT1G09510, AGD6, AT1G62780, SD3, PHS1, AT4G02425,
ATMAK3, CIB1, AT5G05965, AT1G75170, AT2G43240, AT3G62110, TPL, AT1G04560, AT1G18210, BUB3.1, AT1G30550, FBP, AT3G32030, NF-YC2, AT4G00030, MKK10, AT5G14011, AT3G56920, AT4G00870, AT4G01245, MAX2, AT1G21920, SWI1, SRFR1, AT1G60630,
AT3G25716, PSB27, AT3G50751, AT3G01360, AT3G60410, ECA4, CLE13, AT3G02480, AT4G17830, PSBQ-2, AT3G55573, RDR6, AT4G24350, AT3G13980, BUG22, AT5G52500, ACR6, AT1G17285, AT2G45720, FER4, AT2G01810, RIP3, AT5G60590, AT1G56220, ARL2,
AT4G14310, AT2G43180, AT2G35220, AT4G17720, LpxA, EMB3101, AT3G29075, AT2G34224, AT5G07760, AT1G18460, AT2G22241, AT4G16970, AT2G39170, AT4G18950, MKK5, CYP707A3, AT4G27530, BEH4, AT1G06148, FaTA, AT3G49480, AT4G31290, AT5G07870, CRR2, AT2G45290,
AT4G13050, AT1G27300, PRF3, F3H, PGLCT, OPCL1, TOPP3, AT5G61910, AT5G40040, AT5G26850, AT3G15250, MIR164c, IRX14-L, APX3, AT2G47010, AT1G66500, AT2G34230, AT1G67880, AT4G37220, CYP97B3, CYSA, AT4G17200, AT4G23840, AT4G03420, RAD23A,
AT4G16650, AT3G02270, AT1G50440, AT3G03210, AT1G20515, AT5G16140, MYB3R-4, AT2G33847, AT3G25400, WIP2, AT3G55140, AT3G01490, HOG1, OLEO3, ACC1, AAE17, AAE13, AT1G52710, TFIIS, AT5G19060, AT4G18230, AT5G21378, ATGSTF13, MPK7, CRF3,
NPX1, AT4G08230, AT1G65200, AT1G68400, PEN2, NAP, AT3G46920, LGT9, AT2G42750, TXND9, AT1G54110, ATAF1, RKF3, AT5G40645, AT5G16800, POR C, AT3G03150, AT2G18780, LPPgamma, AT3G09490, EXO70H3, EDA8, GUN5, AT5G04830, ckl12,
ATOEP16-2, AT3G58640, FRD3, NAC014, AT5G51540, AT4G14300, AT1G75140, AT4G02360, EMB1687, ARF16, PETC, AT3G60340, DFR, AT5G12980, AT5G04250, SWEET4, SNRK2.3, AT3G55640, LBD41, MIR168b, AT1G77655, AT5G59900, AT2G20480, AT5G06980, AT1G02660,
WIN2, AT4G19112, AT4G14315, BIP3, AN3, TOC120, GLX1, AT3G18950, DRM2, AT1G76660, AT5G52420, TOPP7, AT5G07810, MGP2, AT4G16155, AT5G01570, AT5G53220, AT1G22180, AT1G77290, AT3G61827, AT4G25690, AT3G09690, OPT3, AT5G42290, AT2G36895,
AT5G25990, AT3G09500, HOS1, AT5G02730, ATRAD17, AT2G18193, AT1G56165, AT3G03320, AT1G35430, AT3G59650, AT5G54930, AT5G61950, AT1G69340, AT2G46535, AT1G78150, AT4G05071, ALDH7B4, POP4, ERS, SCPL43, PME44, E1 ALPHA, AT5G64710, ATG8E, AT5G56980,
AT1G05440, AT2G37750, FPS2, AT5G66590, AT3G48390, AT5G05480, JAZ3, AT4G31070, S6K2, ABI5, AT2G23348, ABCG5, HKL3, AT2G38820, AT2G34186, NOP10, AT1G64140, AT1G20490, AT1G65120, AT3G51470, PDIL1-3, AT5G67200, AT3G03680, AT1G65130, AT5G49435,
APO3, ERF1-2, AT3G09480, CKB2, AT5G07730, PTAC3, AT1G74450, AT5G47420, HMGB1, KT2/3, AT3G06780, AT3G48660, PUT5, GSTU20, AT4G19010, AT2G46787, AT2G48000, SR34, AT5G62710, AT1G33170, AT4G26770, AT3G49510, M10, AT5G38520, AT3G10415,
AT1G69330, AT3G15251, AT1G05030, AT4G25800, U3B, AT1G19210, AT4G27657, DAR7, AT3G47540, FMO1, AT5G60940, BTS, AT4G25692, PDS1, AT4G01270, SYP23, AT1G76220, AT1G12150, AT3G66652, FBH3, AT5G18190, AT2G39805, BST1, AT5G47090, AT3G03160
